Protein lipoylation via endogenous pathway in Corynebacterium matruchotii ATCC 14266

Class: Protein modification. Proteins placed by automatic annotation (unreviewed entries).

Sub-pathway: protein N(6)-(lipoyl)lysine from octanoyl-[acyl-carrier-protein]
Step 1 of 2: lipoyl(octanoyl) transferase (EC 2.3.1.181). Genes: lipB (HMPREF0299_6872, E0DG78)
  octanoyl-[ACP] + L-lysyl-[protein] = N(6)-octanoyl-L-lysyl-[protein] + holo-[ACP] + H(+) [RHEA:17665]
Step 2 of 2: lipoyl synthase (EC 2.8.1.8). Genes: lipA (HMPREF0299_6873, E0DG79)
  [[Fe-S] cluster scaffold protein carrying a second [4Fe-4S](2+) cluster] + N(6)-octanoyl-L-lysyl-[protein] + 2 oxidized [2Fe-2S]-[ferredoxin] + 2 S-adenosyl-L-methionine + 4 H(+) = [[Fe-S] cluster scaffold protein] + N(6)-[(R)-dihydrolipoyl]-L-lysyl-[protein] + 4 Fe(3+) + 2 hydrogen sulfide + 2 5'-deoxyadenosine + 2 L-methionine + 2 reduced [2Fe-2S]-[ferredoxin] [RHEA:16585]
